EMBL GEMs Kocuria flava HO 9041: Aromatic Acid Breakdown
Organism: Kocuria flava HO 9041
3 reactions and 4 genes.
The model file names no subsystems; reactions are grouped by the subsystem or pathway that their identifiers have in BiGG, VMH, KEGG or MetaCyc, so a group may be only a fragment of its pathway.

1. HPA permease
   H+ [periplasm] + 3 Hydroxyphenylacetic acid [periplasm] => H+ [cytosol] + 3 Hydroxyphenylacetic acid [cytosol]
   Genes: WP_058858215.1

2. HPA monooxygenase, EC 1.14.14.9
   H+ + NADH + O2 + 3 Hydroxyphenylacetic acid => H2O + NAD+ + 3-4-Dihydroxyphenylacetate  (cytosol)
   Genes: WP_058858775.1 and WP_083529269.1

3. Phenylacetic acid transport via outer membrane porin
   Phenylacetic acid [extracellular space] <=> Phenylacetic acid [periplasm]
   Genes: WP_083529132.1

Genes: WP_058858215.1, WP_058858775.1, WP_083529269.1, WP_083529132.1